1-deoxy-D-xylulose 5-phosphate biosynthesis in Anoxybacteroides tepidamans

Class: Metabolic intermediate biosynthesis. Proteins placed by automatic annotation (unreviewed entries).

Sub-pathway: 1-deoxy-D-xylulose 5-phosphate from D-glyceraldehyde 3-phosphate and pyruvate
Step 1 of 1: 1-deoxy-D-xylulose-5-phosphate synthase (EC 2.2.1.7). Genes: dxs (HNQ34_002367, A0A7W8ISY7)
  D-glyceraldehyde 3-phosphate + pyruvate + H(+) = 1-deoxy-D-xylulose 5-phosphate + CO2 [RHEA:12605]
